Pathway: Styrene degradation - Microvirga terrae
KEGG pathway mtez00643
Organism: Microvirga terrae (Prokaryotes > Bacteria > Alphaproteobacteria > Microvirga)
Derived from the reference map by orthology, which does not show that the pathway is active here.
Only part of this genome's gene assignments is listed here.
Class: Metabolism > Xenobiotics biodegradation and metabolism

## Reactions
- Homogentisate => 4-Maleylacetoacetate. Homogentisate + Oxygen <=> 4-Maleylacetoacetate (R02519, EC 1.13.11.5). Catalysed by homogentisate 1,2-dioxygenase: hmgA (HPT29_004515).
- 4-Maleylacetoacetate <=> 4-Fumarylacetoacetate (R03181, EC 5.2.1.2). Catalysed by maleylacetoacetate isomerase: maiA (HPT29_016120).
- 4-Fumarylacetoacetate => Fumarate + Acetoacetate. Acetoacetate + Fumarate <=> 4-Fumarylacetoacetate + H2O (R01364, EC 3.7.1.2). Catalysed by fumarylacetoacetate (FAA) hydrolase: HPT29_016135.
- Acrylic acid => Propenoyl-CoA. Acetyl-CoA + Acrylic acid <=> Acetate + Propenoyl-CoA (R05509, EC 2.8.3.12). Catalysed by glutaconate CoA-transferase, subunit A: HPT29_013305; glutaconate CoA-transferase, subunit B: HPT29_013300.
- Acrylonitrile => Acrylamide. Acrylamide <=> Acrylonitrile + H2O (R05379, EC 4.2.1.84). Catalysed by nitrile hydratase subunit alpha: nthA (HPT29_022805); nitrile hydratase subunit beta: nthB (HPT29_022800).
- Acrylamide => Acrylic acid. Acrylic acid + Ammonia <=> Acrylamide + H2O (R05551, EC 3.5.1.4). Catalysed by amidase: HPT29_022705, HPT29_023820.
- 3-Vinylcatechol => 2-Hydroxy-6-oxoocta-2,4,7-trienoate. 3-Vinylcatechol + Oxygen <=> 2-Hydroxy-6-oxoocta-2,4,7-trienoate (R05404, EC 1.13.11.2). Catalysed by catechol 2,3-dioxygenase: HPT29_020950.
- Phenylacetonitrile => 2-Phenylacetamide. Phenylacetonitrile + H2O <=> 2-Phenylacetamide (R07854, EC 4.2.1.84). Catalysed by nitrile hydratase subunit alpha: nthA; nitrile hydratase subunit beta: nthB.
- 2-Phenylacetamide => Phenylacetic acid. 2-Phenylacetamide + H2O <=> Phenylacetic acid + Ammonia (R02540, EC 3.5.1.4). Catalysed by amidase: HPT29_022705, HPT29_023820.
